Glutamate metabolism in Shewanella amazonensis SB2B
Subsystem of EMBL GEMs Shewanella amazonensis SB2B, a genome-scale metabolic model of Shewanella amazonensis SB2B. It holds 5 reactions and 8 genes.
The model file names no subsystems; reactions are grouped by the subsystem or pathway that their identifiers have in BiGG, VMH, KEGG or MetaCyc, so a group may be only a fragment of its pathway.

- L-Glutamine + H2O => L-Glutamate + Ammonium in the periplasm. Glutaminase (EC 6.3.5.5), encoded by WP_011759835.1.
- ATP + L-Glutamate + Ammonium => ADP + L-Glutamine + H+ + Phosphate in the cytosol. Glutamine synthetase (EC 6.3.1.2), encoded by WP_011759290.1 or WP_011761523.1.
- L-Glutamine + H2O => L-Glutamate + Ammonium in the cytosol. Glutaminase (EC 6.3.5.5), encoded by WP_011759801.1 or WP_011760597.1.
- L-Glutamate + H2O + NAD+ => 2-Oxoglutarate + H+ + NADH + Ammonium in the cytosol. Glutamate dehydrogenase  NAD (EC 1.4.1.4), encoded by WP_011759707.1.
- 2-Oxoglutarate + L-Glutamine + H+ + NADPH => 2 L-Glutamate + NADP+ in the cytosol. Glutamate synthase (NADPH) (EC 1.4.1.13), encoded by WP_011758973.1 and WP_011758974.1.

Genes: WP_011759290.1, WP_011761523.1, WP_011759707.1, WP_011759801.1, WP_011760597.1, WP_011759835.1, WP_011758973.1, WP_011758974.1